# RNA processing > mRNA silencing > miRNA pathway > miRNA degradation > regulatory protein (HWS)

Organism: Zea mays
Source: MapMan bin assignment (MapMan store resource 537)

Genes assigned to this bin (3):
- LOC100283601 (kelch motif family protein)
- LOC100384626 (F-box/kelch-repeat protein)
- LOC103626964 (F-box/kelch-repeat protein At3g61590-like)

Identifier: 16.5.2.3.3
Parent bin: RNA processing > mRNA silencing > miRNA pathway > miRNA degradation
